EMBL GEMs Peptoniphilus rhinitidis 1 13: Amino Acid Metabolism
Organism: Peptoniphilus rhinitidis 1 13
4 reactions and 1 gene.
The model file names no subsystems; reactions are grouped by the subsystem or pathway that their identifiers have in BiGG, VMH, KEGG or MetaCyc, so a group may be only a fragment of its pathway.

1. LL-diaminopimelate aminotransferase, EC 2.6.1.83
   LL-2,6-Diaminoheptanedioate + 2-Oxoglutarate -> L-Glutamate + H+ + H2O + 2,3,4,5-Tetrahydrodipicolinate  (cytosol)

2. Ornithine transacetylase, EC 2.3.1.35
   N2-Acetyl-L-ornithine + L-Glutamate <-> N-Acetyl-L-glutamate + Ornithine  (cytosol)
   Genes: WP_010244600.1

3. Phenylacetate-CoA ligase (indoleacetate)
   ATP + CoA + Indole 3 acetate -> AMP + Diphosphate + S-2-(indol-3-yl)acetyl-CoA  (cytosol)

4. Pyridoxal-5-phosphate synthase
   Glyceraldehyde 3-phosphate + L-Glutamine + Alpha-D-Ribose 5-phosphate -> L-Glutamate + H+ + 3 H2O + Phosphate + Pyridoxal 5'-phosphate  (cytosol)